Gut microbiome atlas model msp_0291: Phenylalanine metabolism
Organism: unclassified Ruminococcaceae (metagenomic species pangenome msp_0291)
6 reactions.
The model file names no subsystems; reactions are grouped by the subsystem or pathway that their identifiers have in BiGG, VMH, KEGG or MetaCyc, so a group may be only a fragment of its pathway.

reaction | equation | compartment | EC | gene rule | PMID
acetaldehyde:NAD+ oxidoreductase (CoA-acetylating) | NAD + CoA + Acetaldehyde -> NADH + Acetyl-CoA + H+ | cytosol | 1.2.1.10 | - | -
L-Phenylalanine:2-oxoglutarate aminotransferase | 2-Oxoglutarate + L-Phenylalanine <-> L-Glutamate + Phenylpyruvate | cytosol | 2.6.1.1, 2.6.1.1, 2.6.1.9, 2.6.1.5, 2.6.1.57, 2.6.1.58, 2.6.1.9 | - | -
N-Benzoylglycine amidohydrolase | H2O + Hippurate <-> Glycine + Benzoate | cytosol | 3.5.1.32 | - | -
S-Adenosyl-L-methionine:caffeoyl-CoA 3-O-methyltransferase | S-Adenosyl-L-methionine + Caffeoyl-CoA -> S-Adenosyl-homocysteine + H+ + Feruloyl-CoA | cytosol | 2.1.1.104 | - | -
Phenylglyoxylate:NAD+ oxidoreductase | NAD + CoA + Benzoylformate -> NADH + CO2 + Benzoyl-CoA | cytosol | 1.2.1.58 | - | -
Phenylacetate:CoA ligase | ATP + CoA + PACT -> PPi + AMP + Phenylacetyl-CoA | cytosol | 6.2.1.30 | - | -